Organism: Sphingorhabdus rigui. Proteins placed by automatic annotation (unreviewed entries).

Member: galactokinase (EC 2.7.1.6). Genes: galK (GGR91_001953, A0A840B6C8)
  alpha-D-galactose + ATP = alpha-D-galactose 1-phosphate + ADP + H(+) [RHEA:13553]
Member: UDP-glucose--hexose-1-phosphate uridylyltransferase (EC 2.7.7.12). Genes: GGR91_001952 (A0A840B5D2)
  alpha-D-galactose 1-phosphate + UDP-alpha-D-glucose = alpha-D-glucose 1-phosphate + UDP-alpha-D-galactose [RHEA:13989]
Member: UDP-glucose 4-epimerase (EC 5.1.3.2). Genes: GGR91_000566 (A0A840B174), GGR91_002286 (A0A840B4D3)
  UDP-alpha-D-glucose = UDP-alpha-D-galactose [RHEA:22168]

Pathway: galactose metabolism (carbohydrate metabolism) in Sphingorhabdus rigui.
